Receptor: ADAM22
Organism: Equus caballus

Ligands in cell-cell communication lists:
- LGI1: listed by ConnectomeDB2025; inferred from the human pair; PMID 18974846
- LGI2: listed by ConnectomeDB2025; inferred from the human pair; PMID 21829378
- LGI3: listed by ConnectomeDB2025; inferred from the human pair; PMID 20220021
- LGI4: listed by ConnectomeDB2025; inferred from the human pair; PMID 18974846, 20220021